A KEGG organism pathway
Organism: Stutzerimonas kunmingensis (Prokaryotes > Bacteria > other Gammaproteobacteria > Stutzerimonas)
Projected from a reference pathway through KEGG orthologs, so not all of it need apply to this organism.

## Genes
- nth (LW136_16250): endonuclease III [K10773; EC 3.2.2.-, 4.2.99.18]
- ung (LW136_06895): uracil-DNA glycosylase [K03648; EC 3.2.2.27]
- mutY (LW136_00790): A/G-specific adenine glycosylase [K03575; EC 3.2.2.31]
- mutM (LW136_01270): bifunctional DNA-formamidopyrimidine glycosylase/DNA-(apurinic or apyrimidinic site) lyase [K10563; EC 3.2.2.23, 4.2.99.18]
- LW136_18385: endonuclease [K05522; EC 3.2.2.-, 4.2.99.18]
- LW136_13635: DNA-3-methyladenine glycosylase [K01247; EC 3.2.2.21]
- LW136_00055: DNA-3-methyladenine glycosylase I [K01246; EC 3.2.2.20]
- LW136_01470: TIGR03915 family putative DNA repair protein [K21929; EC 3.2.2.27]
- LW136_21260: uracil-DNA glycosylase family protein [K21929; EC 3.2.2.27]
- xth (LW136_05680): exodeoxyribonuclease III [K01142; EC 3.1.11.2]
- xthA (LW136_12285): exodeoxyribonuclease III [K01142; EC 3.1.11.2]
- LW136_19925: exodeoxyribonuclease III [K01142; EC 3.1.11.2]
- polA (LW136_21770): DNA polymerase I [K02335; EC 2.7.7.7]
- recJ (LW136_15465): single-stranded-DNA-specific exonuclease RecJ [K07462; EC 3.1.-.-]
- ligB (LW136_01625): NAD-dependent DNA ligase LigB [K01972; EC 6.5.1.2]
- ligA (LW136_10485): NAD-dependent DNA ligase LigA [K01972; EC 6.5.1.2]

Name of this pathway: Base excision repair - Stutzerimonas kunmingensis
KEGG pathway pkg03410
Class: Genetic Information Processing > Replication and repair

Base excision repair (BER) is the predominant DNA damage repair pathway for the processing of small base lesions, derived from oxidation and alkylation damages. BER is normally defined as DNA repair initiated by lesion-specific DNA glycosylases and completed by either of the two sub-pathways: short-patch BER where only one nucleotide is replaced and long-patch BER where 2-13 nucleotides are replaced. Each sub-pathway of BER relies on the formation of protein complexes that assemble at the site of the DNA lesion and facilitate repair in a coordinated fashion. This process of complex formation appears to provide an increase in specificity and efficiency to the BER pathway, thereby facilitating the maintenance of genome integrity by preventing the accumulation of highly toxic repair intermediates.
